vitamin E biosynthesis (tocotrienols)

Organism: Amaranthus hypochondriacus
Source: AhypochondriacusCyc enzyme list, placed on PMN pathways by enzyme name (computationally predicted pathway/genome database)

Identifier: PWY-7436
Synonyms: tocotrienol biosynthesis
Pathway class: Quinol and Quinone Biosynthesis; Vitamin Biosynthesis
Linked pathways: geranylgeranyl diphosphate -> geranylgeranyl diphosphate biosynthesis; homogentisate -> L-phenylalanine biosynthesis III (cytosolic, plants) -> 4-hydroxyphenylpyruvate biosynthesis
Evidence in the reference record: experimental
References: PMID 8827691, 23733887, 12897790, 8464850, 21223386, 22763462, 18810749, 17110122, 526275

Summary (from the reference record of this pathway):
The term vitamin E (tocochromenols) is a collective term for the eight forms of tocotrienols and tocopherols, each existing as α, β, γ, and δ species. Structurally tocotrienols and tocopherols differ only in the degree of unsaturation of their side-chain. The tocotrienol chain comprises three trans-double bonds, whereas the tocopherol chain is fully saturated. In addition, the α, β, γ, and δ species of both compound groups vary in the methylation pattern of the chromanol ring [PMID 12897790]. The tocotrienols are mostly found in monocots and a few dicots [PMID 17110122] whereas tocopherols are wider spread in the plant kingdom and dominate in the dicots [PMID 8827691]. Tocotrienols are known as potent antioxidant and because of that have been appreciated for their nutritive value in human food and animal fodder [PMID 8464850]. Moreover, health-promoting assets of tocotrienols such as anticancer properties [PMID 22095072] made this compound group commercially interesting as nutraceuticals. The biosynthetic pathway of tocotrienols (this pathway) only differs in one step from the biosynthesis of tocopherols (see vitamin E biosynthesis (tocopherols)). The first committed step of the pathway catalyzed by the homogentisate geranylgeranyl transferase (HGGT) is characterized by the high acceptance of geranylgeranyl diphosphate over the similar phytyl diphosphate which leads the way into tocopherol biosynthesis [PMID 12897790, 21223386]. All other enzymes after this step, i.e. tocopherol cyclases [PMID 18810749, 23733887] and tocopherol methyltransferases [PMID 22763462] can work with either one of the precursors and produce either tocotrienols, tocopherols or a mixture of both. This could also be demonstrated by introducing barley HGGT to species which do not produce tocotrienols, e.g. Arabidopsis, corn and tobacco. As a result of the transformation the transgenic plants produced predominantly tocotrienols and enhanced the overall production of vitamin E in those species [PMID 12897790, 21223386, 18810749, 526275].

Reaction steps:
1. geranylgeranyl diphosphate + homogentisate + H+ => diphosphate + 2-methyl-6-geranylgeranyl-1,4-benzoquinol + CO2 (EC 2.5.1.116; RXN-14929)
   no enzyme is linked to this step in the database
2. 2-methyl-6-geranylgeranyl-1,4-benzoquinol => δ-tocotrienol (EC 5.5.1.24; RXN-14921)
   enzyme: delta-tocotrienol cyclase, encoded by AH023325, AH023330, AH023331
3. S-adenosyl-L-methionine + δ-tocotrienol => S-adenosyl-L-homocysteine + β-tocotrienol + H+ (EC 2.1.1.95; RXN-14919)
   enzyme: delta-tocotrienol methyltransferase, encoded by AH004859, AH007239, AH006721
4. S-adenosyl-L-methionine + 2-methyl-6-geranylgeranyl-1,4-benzoquinol => S-adenosyl-L-homocysteine + 2,3-dimethyl-6-geranylgeranyl-1,4-benzoquinol + H+ (EC 2.1.1.295; RXN-14917)
   enzyme: 2-methyl-6-geranylgeranyl-1,4-benzoquinol methyltransferase, encoded by AH017792, AH002599
   follows step 1
5. 2,3-dimethyl-6-geranylgeranyl-1,4-benzoquinol => γ-tocotrienol (EC 5.5.1.24; RXN-14922)
   enzyme: gamma-tocotrienol cyclase, encoded by AH023325, AH023330, AH023331
6. S-adenosyl-L-methionine + γ-tocotrienol => S-adenosyl-L-homocysteine + α-tocotrienol + H+ (EC 2.1.1.95; RXN-14918)
   enzyme: gamma-tocotrienol methyltransferase, encoded by AH004859, AH007239, AH006721

Genes (8): AH023325, AH023330, AH023331, AH004859, AH007239, AH006721, AH017792, AH002599
